Vesicle trafficking > Golgi-ER retrograde trafficking > Coat protein I (COPI) coatomer machinery > coat protein complex > cargo adaptor F-subcomplex > subunit beta
Acer truncatum, MapMan bin assignment (PLAZA 5.0)

Identifier: 22.2.1.1.4.1
Parent bin: Vesicle trafficking > Golgi-ER retrograde trafficking > Coat protein I (COPI) coatomer machinery > coat protein complex > cargo adaptor F-subcomplex

Genes assigned to this bin (1):
- Atru.chr7.2652
